phytol salvage pathway

Organism: Oryza barthii
Source: ObarthiiCyc enzyme list, placed on PMN pathways by enzyme name (computationally predicted pathway/genome database)

Identifier: PWY-5107
Synonyms: phytyl-PP biosynthesis (from phytol); phytyl-diphosphate biosynthesis (from phytol)
Pathway class: Diterpenoid Biosynthesis
Linked pathways: phytyl diphosphate -> vitamin E biosynthesis (tocopherols) -> phylloquinol biosynthesis; phytol -> chlorophyll a degradation I
Evidence in the reference record: experimental
References: PMID 16306049, 16361393

Summary (from the reference record of this pathway):
General Information: During senescence chlorophyll is degraded by chlorophyllase. This results in the release of large amounts of chlorophyllide and phytol. Although the degradation pathway of chlorophyllide (see chlorophyll a degradation I) has been the subject of a number of studies, the fate of phytol is not so clear. It has been shown that chlorophyll degradation is linked to vitamin E biosynthesis (tocopherols) during senescence, prompting the hypothesis that phytol released from chlorophyll might be channeled into tocopherol synthesis via a salvage pathway. This view was further supported by the phenotype of the Arabidopsis phytol kinase mutant vte5-1. Blocking the first step of phytol salvage, the mutant seed tocopherol levels were reduced to 20% of the wild type[PMID 16361393]. Feeding experiments of Arabidopsis seedlings with radioactive phytol have indeed shown that, besides chlorophyll, free phytol is incorporated into tocopherol and a variety of undefined lipid esters [PMID 16306049]. Moreover, although it is unlikely that large amounts of phytol released from chlorophyll degradation be incorporated into phylloquinone, this compound was nevertheless identified as a product of phytol recycling along with the other lipid esters [PMID 16306049]. Enzymatic steps: Although both enzyme activities required for this pathway (phytol kinase and phytyl-P kinase activities) have been detected in plants, only the enzymes catalyzing the phytol kinase reaction has been isolated: a mutant involved in tocopherol biosynthesis in Arabidopsis (vte5-1) has been shown to be affected in phytyl-P formation. The gene affected by the mutation was subsequently shown to encode a protein with phytol kinase activity when heterologously expressed in E. coli[PMID 16361393].

Reactions in order:
1. phytol + CTP => H+ + phytyl monophosphate + CDP (EC 2.7.1.182; RXN-7683)
   enzyme: phytol kinase, encoded by OBART04G29070
2. phytyl monophosphate + a nucleoside triphosphate => phytyl diphosphate + a nucleoside diphosphate (EC 2.7.4; RXN-7763)
   no enzyme is linked to this step in the database

Genes (1): OBART04G29070
